A KEGG organism pathway
Organism: Nelumbo nucifera (sacred lotus) (Eukaryotes > Plants > Eudicots > Lotus family)
Genes are placed on KEGG's reference pathway by orthology. The organism may not use every step.

[Reaction sequence 1]
1) L-Tyrosine <=> 3-(4-Hydroxyphenyl)pyruvate. L-Tyrosine + 2-Oxoglutarate <=> 3-(4-Hydroxyphenyl)pyruvate + L-Glutamate (R00734, EC 2.6.1.1, 2.6.1.5, 2.6.1.9). Catalysed by aspartate aminotransferase, chloroplastic: ASP5 (104589052); tyrosine aminotransferase: 104592560, 104599456, 104599457, 104608160; histidinol-phosphate aminotransferase: 104588574; aspartate aminotransferase, cytoplasmic: 104592600, 104595171; aspartate aminotransferase, mitochondrial: 104589736, 104597204, 104602468; bifunctional aspartate aminotransferase and glutamate/aspartate-prephenate aminotransferase: 104600083, 104605921.
2) 3-(4-Hydroxyphenyl)pyruvate => Homogentisate. 3-(4-Hydroxyphenyl)pyruvate + Oxygen <=> Homogentisate + CO2 (R02521, EC 1.13.11.27). Catalysed by 4-hydroxyphenylpyruvate dioxygenase: PDS1 (104609470).
3) Homogentisate => 4-Maleylacetoacetate. Homogentisate + Oxygen <=> 4-Maleylacetoacetate (R02519, EC 1.13.11.5). Catalysed by homogentisate 1,2-dioxygenase: HGO (104613176).
4) 4-Maleylacetoacetate <=> 4-Fumarylacetoacetate (R03181, EC 5.2.1.2). Catalysed by maleylacetoacetate isomerase: 104593872, 104611833.
5) 4-Fumarylacetoacetate => Acetoacetate + Fumarate. Acetoacetate + Fumarate <=> 4-Fumarylacetoacetate + H2O (R01364, EC 3.7.1.2). Catalysed by fumarylacetoacetase: 104594147, 104606537.

[Further reactions]
3,4-Dihydroxy-L-phenylalanine => Dopamine. 3,4-Dihydroxy-L-phenylalanine <=> Dopamine + CO2 (R02080, EC 4.1.1.28). Catalysed by aromatic-L-amino-acid/L-tryptophan decarboxylase: 104588789, AAS (104600990), 104607790, 104610815, 104612241.
L-Tyrosine => 3,4-Dihydroxy-L-phenylalanine. Oxygen + 2 L-Tyrosine <=> 2 3,4-Dihydroxy-L-phenylalanine (R00031, EC 1.10.3.1). Catalysed by polyphenol oxidase: 104586461, PPOA (104588895), 104595657, 104601839.
3,4-Dihydroxy-L-phenylalanine => Dopaquinone. Oxygen + 2 3,4-Dihydroxy-L-phenylalanine <=> 2 Dopaquinone + 2 H2O (R00045, EC 1.10.3.1). Catalysed by polyphenol oxidase: 104586461, PPOA, 104595657, 104601839.
3-(3,4-Dihydroxyphenyl)pyruvate => (R)-3-(3,4-Dihydroxyphenyl)lactate. (R)-3-(3,4-Dihydroxyphenyl)lactate + NAD+ <=> 3-(3,4-Dihydroxyphenyl)pyruvate + NADH + H+ (R03373, EC 1.1.1.237). Catalysed by hydroxyphenylpyruvate reductase: 104595178.
3-(3,4-Dihydroxyphenyl)pyruvate => (R)-3-(3,4-Dihydroxyphenyl)lactate. (R)-3-(3,4-Dihydroxyphenyl)lactate + NADP+ <=> 3-(3,4-Dihydroxyphenyl)pyruvate + NADPH + H+ (R12252, EC 1.1.1.237). Catalysed by hydroxyphenylpyruvate reductase: 104595178.
L-Tyrosine => Tyramine. L-Tyrosine <=> Tyramine + CO2 (R00736, EC 4.1.1.28). Catalysed by aromatic-L-amino-acid/L-tryptophan decarboxylase: 104588789, AAS, 104607790, 104610815, 104612241.
Tyramine => 4-Hydroxyphenylacetaldehyde. Tyramine + H2O + Oxygen <=> 4-Hydroxyphenylacetaldehyde + Ammonia + Hydrogen peroxide (R02382, EC 1.4.3.21). Catalysed by primary-amine oxidase: 104591482, 104593101, 104596514, 104602256, 104611496.
3-Fumarylpyruvate => Pyruvate + Fumarate. 3-Fumarylpyruvate + H2O <=> Fumarate + Pyruvate (R01085, EC 3.7.1.5). Catalysed by acylpyruvate hydrolase: 104598901.
L-Tyrosine => Dopaquinone. 3,4-Dihydroxy-L-phenylalanine + L-Tyrosine + Oxygen <=> Dopaquinone + 3,4-Dihydroxy-L-phenylalanine + H2O (R02078, EC 1.10.3.1). Catalysed by polyphenol oxidase: 104586461, PPOA, 104595657, 104601839.
3-(4-Hydroxyphenyl)pyruvate <=> 2-Hydroxy-3-(4-hydroxyphenyl)propenoate (R03342, EC 5.3.2.1). Catalysed by phenylpyruvate tautomerase: 104597256, 104602505, 104609064.
Dopamine => 3,4-Dihydroxyphenylacetaldehyde. Dopamine + H2O + Oxygen <=> 3,4-Dihydroxyphenylacetaldehyde + Ammonia + Hydrogen peroxide (R04300, EC 1.4.3.21). Catalysed by primary-amine oxidase: 104591482, 104593101, 104596514, 104602256, 104611496.
(R)-3-(4-Hydroxyphenyl)lactate <=> 3-(4-Hydroxyphenyl)pyruvate. (R)-3-(4-Hydroxyphenyl)lactate + NAD+ <=> 3-(4-Hydroxyphenyl)pyruvate + NADH + H+ (R03337, EC 1.1.1.237). Catalysed by hydroxyphenylpyruvate reductase: 104595178.
(R)-3-(4-Hydroxyphenyl)lactate <=> 3-(4-Hydroxyphenyl)pyruvate. (R)-3-(4-Hydroxyphenyl)lactate + NADP+ <=> 3-(4-Hydroxyphenyl)pyruvate + NADPH + H+ (R03339, EC 1.1.1.237). Catalysed by hydroxyphenylpyruvate reductase: 104595178.
3,4-Dihydroxyphenylethyleneglycol <=> 3,4-Dihydroxymandelaldehyde. 3,4-Dihydroxyphenylethyleneglycol + NAD+ <=> 3,4-Dihydroxymandelaldehyde + NADH + H+ (R04880, EC 1.1.1.1). Catalysed by alcohol dehydrogenase: 104591592, 104593731, 104604654; S-(hydroxymethyl)glutathione dehydrogenase / alcohol dehydrogenase: 104602100, 104602724, 104608646, 104612080; alcohol dehydrogenase class-P: 104587947, 104587949, 104587950, 104589271, 104589272, 104602143, 104606799.

This pathway is Tyrosine metabolism - Nelumbo nucifera (sacred lotus).
KEGG pathway nnu00350
Class: Metabolism > Amino acid metabolism

[Modules complete in this genome]
Tyrosine degradation, tyrosine => homogentisate (M00044)
